GDP-alpha-D-mannose biosynthesis in Nadsonia fulvescens var. elongata DSM 6958

Class: Nucleotide-sugar biosynthesis. Proteins placed by automatic annotation (unreviewed entries).

Sub-pathway: alpha-D-mannose 1-phosphate from D-fructose 6-phosphate
Step 1 of 2: mannose-6-phosphate isomerase (EC 5.3.1.8). Genes: NADFUDRAFT_84380 (A0A1E3PCP7)
  D-mannose 6-phosphate = D-fructose 6-phosphate [RHEA:12356]
Step 2 of 2: phosphomannomutase (EC 5.4.2.8). Genes: NADFUDRAFT_45287 (A0A1E3PP26)
  alpha-D-mannose 1-phosphate = D-mannose 6-phosphate [RHEA:11140]

Sub-pathway: GDP-alpha-D-mannose from alpha-D-mannose 1-phosphate (GTP route)
Step 1 of 1: mannose-1-phosphate guanylyltransferase (EC 2.7.7.13). Genes: NADFUDRAFT_83018 (A0A1E3PMK8)
  alpha-D-mannose 1-phosphate + GTP + H(+) = GDP-alpha-D-mannose + diphosphate [RHEA:15229]
